Organism: Scophthalmus maximus. Proteins placed by automatic annotation (unreviewed entries).

Other members. Genes: SMAX5B_019034 (A0A2U9C934)

Pathway: 5-phospho-alpha-D-ribose 1-diphosphate biosynthesis (metabolic intermediate biosynthesis) in Scophthalmus maximus.
